One subsystem of KBase model GCF_000069225.1, a genome-scale metabolic model of Clavibacter sepedonicus: 13 reactions and 7 genes.
The model file names no subsystems; reactions are grouped by the subsystem or pathway that their identifiers have in BiGG, VMH, KEGG or MetaCyc, so a group may be only a fragment of its pathway.

1. chorismate:L-glutamine aminotransferase, EC 2.6.1.85
   L-Glutamine + Chorismate ⇌ L-Glutamate + ADC  (cytosol)
   Genes: CMS_RS00090 or CMS_RS00090 or CMS_RS08715

2. 7,8-dihydropteroate:L-glutamate ligase (ADP-forming), EC 6.3.2.12, 6.3.2.17
   ATP + L-Glutamate + Dihydropteroate → ADP + Phosphate + H+ + Dihydrofolate  (cytosol)
   Genes: CMS_RS09040

3. Tetrahydrofolate:L-glutamate gamma-ligase (ADP-forming), EC 6.3.2.17
   ATP + L-Glutamate + Tetrahydrofolate → ADP + Phosphate + H+ + THF-L-glutamate  (cytosol)
   Genes: CMS_RS09040

4. 4-amino-4-deoxychorismate pyruvate-lyase, EC 4.1.3.38
   ADC → Pyruvate + H+ + ABEE  (cytosol)
   Genes: CMS_RS08720

5. 2-amino-4-hydroxy-6-hydroxymethyl-7,8-dihydropteridine-diphosphate:4-aminobenzoate 2-amino-4-hydroxydihydropteridine-6-methenyltransferase, EC 2.5.1.15
   ABEE + 2-Amino-4-hydroxy-6-hydroxymethyl-7-8-dihydropteridinediphosphate → PPi + H+ + Dihydropteroate  (cytosol)
   Genes: folP [CMS_RS00520]

6. 2-amino-4-hydroxy-6-hydroxymethyl-7,8-dihydropteridine:4-aminobenzoate 2-amino-4-hydroxydihydropteridine-6-methenyltransferase, EC 2.5.1.15
   ABEE + 6-hydroxymethyl dihydropterin ⇌ H2O + Dihydropteroate  (cytosol)
   Genes: folP [CMS_RS00520]

7. GTP 8,9-hydrolase, EC 3.5.4.16
   H2O + GTP → Formamidopyrimidine nucleoside triphosphate  (cytosol)
   Genes: folE [CMS_RS00515]

8. formamidopyrimidine nucleoside triphosphate amidohydrolase, EC 3.5.4.16
   H2O + Formamidopyrimidine nucleoside triphosphate ⇌ Formate + H+ + 2,5-Diaminopyrimidine nucleoside triphosphate  (cytosol)
   Genes: folE [CMS_RS00515]

9. 2,5-Diaminopyrimidine nucleoside triphosphate mutase, EC 3.5.4.16
   2,5-Diaminopyrimidine nucleoside triphosphate ⇌ 2,5-Diamino-6-(5'-triphosphoryl-3',4'-trihydroxy-2'-oxopentyl)- amino-4-oxopyrimidine  (cytosol)
   Genes: folE [CMS_RS00515]

10. 2-Amino-4-hydroxy-6-(erythro-1,2,3-trihydroxypropyl) dihydropteridine triphosphate hydrolase, EC 3.5.4.16
   2,5-Diamino-6-(5'-triphosphoryl-3',4'-trihydroxy-2'-oxopentyl)- amino-4-oxopyrimidine → H2O + 7,8-Dihydroneopterin 3'-triphosphate  (cytosol)
   Genes: folE [CMS_RS00515]

11. 2-Amino-4-hydroxy-6-(erythro-1,2,3-trihydroxypropyl) dihydropteridine triphosphate phosphohydrolase (alkaline optimum), EC 3.1.3.1
   3 H2O + 7,8-Dihydroneopterin 3'-triphosphate → 3 Phosphate + 3 H+ + Dihydroneopterin  (cytosol)

12. 2-amino-4-hydroxy-6-(D-erythro-1,2,3-trihydroxypropyl)-7,8-dihydropteridine glycolaldehyde-lyase, EC 4.1.2.25
   Dihydroneopterin ⇌ Glycolaldehyde + 6-hydroxymethyl dihydropterin  (cytosol)
   Genes: folK [CMS_RS00530]

13. ATP:2-amino-4-hydroxy-6-hydroxymethyl-7,8-dihydropteridine 6'-pyrophosphotransferase, EC 2.7.6.3
   ATP + 6-hydroxymethyl dihydropterin ⇌ AMP + H+ + 2-Amino-4-hydroxy-6-hydroxymethyl-7-8-dihydropteridinediphosphate  (cytosol)
   Genes: folK [CMS_RS00530]

Genes: folP, folK, folE, CMS_RS08720, CMS_RS00090, CMS_RS08715, CMS_RS09040

Subsystem: Folate biosynthesis